Glutathione metabolism in Shewanella halifaxensis HAW EB4
Subsystem of AGORA2 Shewanella halifaxensis HAW EB4, a genome-scale metabolic model of Shewanella halifaxensis HAW EB4, version 2.01. It holds 7 reactions and 15 genes.

- L-3-Cyanoalanine + L-glutamate + proton <=> gamma-Glutamyl-beta-cyanoalanine + Water in the cytosol. (5-Glutamyl)-peptide:amino-acid 5-glutamyltransferase (EC 2.3.2.2), encoded by Shewanella_halifaxensis_HAW_EB4__.RAST.CDS.2583.
- L-3-Cyanoalanine + L-glutamate + 2 proton => gamma-Glutamyl-3-aminopropiononitrile + Carbon dioxide + Water in the cytosol. (5-Glutamyl)-peptide:amino-acid 5-glutamyltransferase (EC 2.3.2.2), encoded by Shewanella_halifaxensis_HAW_EB4__.RAST.CDS.2583.
- L-cysteinylglycine + Water => L-cysteine + Glycine in the cytosol. Alanyl Aminopeptidase (Cys-Gly) (EC 3.4.11.1, 3.4.11.2, 3.4.11.23, 3.4.13.-, 3.4.13.18), encoded by Shewanella_halifaxensis_HAW_EB4__.RAST.CDS.3183 or (Shewanella_halifaxensis_HAW_EB4__.RAST.CDS.1037 or Shewanella_halifaxensis_HAW_EB4__.RAST.CDS.4173) or (Shewanella_halifaxensis_HAW_EB4__.RAST.CDS.2524 or Shewanella_halifaxensis_HAW_EB4__.RAST.CDS.947) or Shewanella_halifaxensis_HAW_EB4__.RAST.CDS.3394 or Shewanella_halifaxensis_HAW_EB4__.RAST.CDS.1966 or (Shewanella_halifaxensis_HAW_EB4__.RAST.CDS.3039 or Shewanella_halifaxensis_HAW_EB4__.RAST.CDS.817) or Shewanella_halifaxensis_HAW_EB4__.RAST.CDS.1966.
- ATP + L-cysteine + L-glutamate => ADP + gamma-L-Glutamyl-L-cysteine + proton + hydrogenphosphate in the cytosol. Gamma-Glutamylcysteine Synthetase (EC 6.3.2.2), encoded by Shewanella_halifaxensis_HAW_EB4__.RAST.CDS.1331.
- ATP + gamma-L-Glutamyl-L-cysteine + Glycine => ADP + Reduced glutathione + proton + hydrogenphosphate in the cytosol. Glutathione Synthetase (EC 6.3.2.3), encoded by Shewanella_halifaxensis_HAW_EB4__.RAST.CDS.3524 or Shewanella_halifaxensis_HAW_EB4__.RAST.CDS.2124 or Shewanella_halifaxensis_HAW_EB4__.RAST.CDS.755.
- 2 Reduced glutathione + Nicotinamide adenine dinucleotide phosphate <=> Oxidized glutathione + proton + Nicotinamide adenine dinucleotide phosphate - reduced in the cytosol. glutathione disulfide reductase (EC 1.8.1.7), encoded by Shewanella_halifaxensis_HAW_EB4__.RAST.CDS.206.
- L-cysteinylglycine + L-glutamate => Reduced glutathione + Water in the cytosol. Gamma-glutamyltransferase (EC 2.3.2.2), encoded by Shewanella_halifaxensis_HAW_EB4__.RAST.CDS.2583.

Genes: Shewanella_halifaxensis_HAW_EB4__.RAST.CDS.2583, Shewanella_halifaxensis_HAW_EB4__.RAST.CDS.3183, Shewanella_halifaxensis_HAW_EB4__.RAST.CDS.1037, Shewanella_halifaxensis_HAW_EB4__.RAST.CDS.4173, Shewanella_halifaxensis_HAW_EB4__.RAST.CDS.2524, Shewanella_halifaxensis_HAW_EB4__.RAST.CDS.947, Shewanella_halifaxensis_HAW_EB4__.RAST.CDS.3394, Shewanella_halifaxensis_HAW_EB4__.RAST.CDS.1966, Shewanella_halifaxensis_HAW_EB4__.RAST.CDS.3039, Shewanella_halifaxensis_HAW_EB4__.RAST.CDS.817, Shewanella_halifaxensis_HAW_EB4__.RAST.CDS.1331, Shewanella_halifaxensis_HAW_EB4__.RAST.CDS.206, Shewanella_halifaxensis_HAW_EB4__.RAST.CDS.3524, Shewanella_halifaxensis_HAW_EB4__.RAST.CDS.2124, Shewanella_halifaxensis_HAW_EB4__.RAST.CDS.755